Pathway: Teichoic acid biosynthesis - Blastochloris viridis
KEGG pathway bvr00552
Organism: Blastochloris viridis (Prokaryotes > Bacteria > Alphaproteobacteria > Blastochloris)
Genes are placed on KEGG's reference pathway by orthology. The organism may not use every step.
Class: Metabolism > Glycan biosynthesis and metabolism

Teichoic acids (TAs) are a class of cell surface glycopolymers found in the cell wall of Gram-positive bacteria. They are anionic polymers consisting of glycerol phosphate (GroP) or ribitol phosphate (RboP) repeat units linked by phosphodiester bonds. There are two types of teichoic acids: wall teichoic acid (WTA), which is attached to peptidoglycan by a disaccharide linkage unit, and lipoteichoic acid (LTA), which is attached to the plasma membrane by the Glc-DAG anchor. The repat units of both WTA and LTA may further be modified by glycosyl residues and/or D-alanine esters, generating structural variations.

Reactions
- di-trans,poly-cis-Undecaprenyl diphosphate => di-trans,poly-cis-Undecaprenyl phosphate. di-trans,poly-cis-Undecaprenyl diphosphate + H2O <=> di-trans,poly-cis-Undecaprenyl phosphate + Orthophosphate (R05627, EC 3.6.1.27). Catalysed by undecaprenyl-diphosphatase: BVIR_554.

Compounds on the reference map, across all species
UDP-N-acetyl-alpha-D-glucosamine; Choline; D-Alanine; CDP-choline; Phosphatidylglycerol; CDP-glycerol; Choline phosphate; 1,2-Diacyl-sn-glycerol; CDP-ribitol; di-trans,poly-cis-Undecaprenyl diphosphate; UDP-2-acetamido-4-dehydro-2,6-dideoxyglucose; di-trans,poly-cis-Undecaprenyl phosphate; N-Acetyl-beta-D-mannosaminyl-(1->4)-N-acetyl-alpha-D-glucosaminyl-diphospho-ditrans,octacis-undecaprenol; UDP-D-glucose; UDP-D-galactose; UDP-N-acetyl-D-glucosamine; UDP-N-acetyl-D-galactosamine; UDP-N-acetyl-D-mannosamine; beta-GlcNAc-P-undecaprenol; N-Acetyl-alpha-D-glucosaminyl-diphospho-ditrans,octacis-undecaprenol; 4-O-[(2R)-1-Glycerophospho]-N-acetyl-beta-D-mannosaminyl-(1->4)-N-acetyl-alpha-D-glucosaminyl-diphospho-ditrans,octacis-undecaprenol; PolyGroP-WTA; alpha-Glycosylated WTA; Und-PP-GlcNAc-ManNAc-GroP-RboP; PolyRboP-WTA; beta-Glycosylated WTA; (Ala)1 (Glc)1 (GlcNAc)1 (Gro)1 (ManNAc)1 (Rib-ol)2 (*)1 (P)3 (PP-Und)1; (GlcNAc)1 (Gro)2 (ManNAc)1 (P)2 (PP-Und)1; (GlcNAc)1 (Gro)2 (ManNAc)1 (Rib-ol)1 (*)1 (P)3 (PP-Und)1; alpha-O-GlcNAcylated WTA; (Ala)1 (GlcNAc)2 (Gro)2 (ManNAc)1 (Rib-ol)1 (*)1 (P)3 (PP-Und)1; beta-O-GlcNAcylated WTA; (Ala)1 (GlcNAc)2 (Gro)2 (ManNAc)1 (Rib-ol)1 (*)1 (P)3 (PP-Und)1; (GlcNAc)2 (Gro)2 (ManNAc)1 (Rib-ol)1 (*)1 (P)3 (PP-Und)1; (Ala)1 (GlcNAc)2 (Gro)2 (ManNAc)1 (Rib-ol)1 (*)1 (P)3 (PP-Und)1; (Ala)1 (Glc)1 (GlcNAc)1 (Gro)2 (ManNAc)1 (*)1 (P)2 (PP-Und)1; beta-Glc-DAG; Glc2-DAG; GroP-Glc2DAG; Polyglycerolphosphate lipoteichoic acid; (DAG)1 (Glc)2 (GlcNAc)1 (Gro)2 (*)1 (P)2; (Ala)1 (DAG)1 (Glc)2 (GlcNAc)1 (Gro)2 (*)1 (P)2; alpha-Glc-DAG; GalGlc-DAG; GroP-Gal-Glc-DAG; Polyglycerolphosphate lipoteichoic acid; Und-P-Gal; (DAG)1 (Gal)2 (Glc)1 (Gro)2 (*)1 (P)2; (Ala)1 (DAG)1 (Gal)2 (Glc)1 (Gro)2 (*)1 (P)2; UDP-AATGal; (FucNAc4N)1 (PP-Und)1; (FucNAc4N)1 (Glc)1 (PP-Und)1; (FucNAc4N)1 (Glc)1 (Rib-ol)1 (P)1 (PP-Und)1; (FucNAc4N)1 (GalNAc)1 (Glc)1 (Rib-ol)1 (P)1 (PP-Und)1; (FucNAc4N)1 (GalNAc)2 (Glc)1 (Rib-ol)1 (P)1 (PP-Und)1; (Cho)1 (FucNAc4N)1 (GalNAc)2 (Glc)1 (Rib-ol)1 (P)2 (PP-Und)1; (Cho)2 (FucNAc4N)1 (GalNAc)2 (Glc)1 (Rib-ol)1 (P)3 (PP-Und)1; (Cho)4 (FucNAc4N)2 (GalNAc)4 (Glc)2 (Rib-ol)2 (*)1 (P)6 (PP-Und)1; (Cho)4 (DAG)1 (FucNAc4N)2 (GalNAc)4 (Glc)3 (Rib-ol)2 (*)1 (P)6

Related pathways
- Glycerolipid metabolism; Terpenoid backbone biosynthesis
